Organism: Ceratophyllum demersum
Source: MapMan bin assignment (PLAZA 5.0)

Genes assigned to this bin (2):
- CDE06G2093
- CDE04G0424

MapMan bin: Photosynthesis > calvin cycle > ribulose-1,5-bisphosphat carboxylase/oxygenase (RuBisCo) activity > RuBisCo assembly > assembly factor (BSD2)
Identifier: 1.2.1.2.7
Parent bin: Photosynthesis > calvin cycle > ribulose-1,5-bisphosphat carboxylase/oxygenase (RuBisCo) activity > RuBisCo assembly
